Aromatic Compounds Degradation, Toluene Pathway in Ruegeria mobilis F1926
Subsystem of EMBL GEMs Ruegeria mobilis F1926, a genome-scale metabolic model of Ruegeria mobilis F1926. It holds 3 reactions and 2 genes.
The model file names no subsystems; reactions are grouped by the subsystem or pathway that their identifiers have in BiGG, VMH, KEGG or MetaCyc, so a group may be only a fragment of its pathway.

reaction | equation | compartment | EC | gene rule | PMID
Catechol 2 3 dioxygenase | O2 + Catechol => 2-Hydroxymuconate semialdehyde | cytosol | 1.13.11.2 | hpaD [WP_005628864_1] | -
2 hydroxymuconic semi aldehyde | H2O + 2-Hydroxymuconate semialdehyde => Formate + 2 H+ + 2-Oxopent-4-enoate | cytosol | 3.7.1.9 | WP_005621456.1 | -
Toluene monooxygenase  pWW0 | H+ + Nicotinamide adenine dinucleotide - reduced + O2 + Toluene => H2O + Nicotinamide adenine dinucleotide + Benzyl alcohol | cytosol | 1.14.13, 1.14.13. | - | -